Organism: Lacticaseibacillus rhamnosus. Proteins placed by automatic annotation (unreviewed entries).

Member: dTDP-4-dehydrorhamnose 3,5-epimerase (EC 5.1.3.13). Genes: rmlC (C1J9J4), rmlC (E6L36_04535, Q58Z52)
  dTDP-4-dehydro-6-deoxy-alpha-D-glucose = dTDP-4-dehydro-beta-L-rhamnose [RHEA:16969]
Other members. Genes: rmlD (Q58YZ8), rmlD (E6L36_04545, Q58Z32)

Pathway: dTDP-L-rhamnose biosynthesis (carbohydrate biosynthesis) in Lacticaseibacillus rhamnosus.
